Organism: Aspergillus puulaauensis. Proteins placed by automatic annotation (unreviewed entries).

Sub-pathway: protein N(6)-(lipoyl)lysine from octanoyl-[acyl-carrier-protein]
Step 1 of 2: lipoyl(octanoyl) transferase (EC 2.3.1.181). Genes: APUU_31112A (A0A7R8ALN5)
  octanoyl-[ACP] + L-lysyl-[protein] = N(6)-octanoyl-L-lysyl-[protein] + holo-[ACP] + H(+) [RHEA:17665]
Step 2 of 2: lipoyl synthase (EC 2.8.1.8). Genes: APUU_31124S (A0A7R8AKI9)
  [[Fe-S] cluster scaffold protein carrying a second [4Fe-4S](2+) cluster] + N(6)-octanoyl-L-lysyl-[protein] + 2 oxidized [2Fe-2S]-[ferredoxin] + 2 S-adenosyl-L-methionine + 4 H(+) = [[Fe-S] cluster scaffold protein] + N(6)-[(R)-dihydrolipoyl]-L-lysyl-[protein] + 4 Fe(3+) + 2 hydrogen sulfide + 2 5'-deoxyadenosine + 2 L-methionine + 2 reduced [2Fe-2S]-[ferredoxin] [RHEA:16585]

Pathway: protein lipoylation via endogenous pathway (protein modification) in Aspergillus puulaauensis.
